Transport in Hymenobacter radioresistens
Subsystem of KBase model GCF_000801315.1, a genome-scale metabolic model of Hymenobacter radioresistens. It holds 49 reactions and 26 genes.
The model file names no subsystems; reactions are grouped by the subsystem or pathway that their identifiers have in BiGG, VMH, KEGG or MetaCyc, so a group may be only a fragment of its pathway.

- H+ [extracellular space] + Adenosine [extracellular space] <-> H+ [cytosol] + Adenosine [cytosol]. ADNt2r, encoded by PK28_RS04425.
- H2O [cytosol] + ATP [cytosol] + Pb [cytosol] -> ADP [cytosol] + Phosphate [cytosol] + H+ [cytosol] + Pb [extracellular space]. Lead (Pb+2) ABC transporter, encoded by PK28_RS18015 and PK28_RS18515 and PK28_RS18545 and PK28_RS18285 and PK28_RS18520 and PK28_RS01335 and PK28_RS18225.
- H2O [cytosol] + ATP [cytosol] + L-alanylglycine [extracellular space] -> ADP [cytosol] + Phosphate [cytosol] + H+ [cytosol] + L-alanylglycine [cytosol]. oligopeptide-transporting ATPase (EC 3.6.3.23, 3.A.1.5.-), encoded by PK28_RS07815 or PK28_RS01895 or PK28_RS13555.
- H+ [extracellular space] + Deoxyuridine [extracellular space] <-> H+ [cytosol] + Deoxyuridine [cytosol]. deoxyuridine transport in via proton symport, encoded by PK28_RS04425.
- H2O [cytosol] + ATP [cytosol] + ala-L-Thr-L [extracellular space] -> ADP [cytosol] + Phosphate [cytosol] + H+ [cytosol] + ala-L-Thr-L [cytosol]. Dipeptide transport via ABC system (ala-thr) (EC 3.A.1.5.-), encoded by PK28_RS07815 or PK28_RS01895 or PK28_RS13555.
- H2O [cytosol] + ATP [cytosol] + ala-L-glu-L [extracellular space] -> ADP [cytosol] + Phosphate [cytosol] + H+ [cytosol] + ala-L-glu-L [cytosol]. Dipeptide transport via ABC system (ala-glu) (EC 3.A.1.5.-), encoded by PK28_RS07815 or PK28_RS01895 or PK28_RS13555.
- H+ [extracellular space] + Inosine [extracellular space] <-> H+ [cytosol] + Inosine [cytosol]. INSt2r, encoded by PK28_RS04425.
- H+ [extracellular space] + Cytidine [extracellular space] <-> H+ [cytosol] + Cytidine [cytosol]. Transport of cytidine, extracellular, encoded by PK28_RS04425.
- H+ [extracellular space] + Thymidine [extracellular space] <-> H+ [cytosol] + Thymidine [cytosol]. Transport of thymidine, extracellular, encoded by PK28_RS04425.
- H2O [cytosol] + ATP [cytosol] + Cys-Gly [extracellular space] -> ADP [cytosol] + Phosphate [cytosol] + H+ [cytosol] + Cys-Gly [cytosol]. oligopeptide-transporting ATPase (EC 3.6.3.23, 3.A.1.5.-), encoded by PK28_RS07815 or PK28_RS01895 or PK28_RS13555.
- NH3 [extracellular space] <-> NH3 [cytosol]. Ammonia transport via diffusion, encoded by PK28_RS05360.
- H2O [cytosol] + ATP [cytosol] + Gly-Met [extracellular space] -> ADP [cytosol] + Phosphate [cytosol] + H+ [cytosol] + Gly-Met [cytosol]. oligopeptide-transporting ATPase (EC 3.6.3.23, 3.A.1.5.-), encoded by PK28_RS07815 or PK28_RS01895 or PK28_RS13555.
- 0.5 O2 [cytosol] + 2.5 H+ [cytosol] + Ubiquinol-8 [cytosol] -> H2O [cytosol] + 2.5 H+ [extracellular space] + Ubiquinone-8 [cytosol]. cytochrome oxidase bo3 (ubiquinol-8: 2.5 protons), encoded by PK28_RS06980.
- H+ [extracellular space] + Deoxyadenosine [extracellular space] <-> H+ [cytosol] + Deoxyadenosine [cytosol]. Transport of deoxyadenosine, extracellular, encoded by PK28_RS04425.
- H2O [cytosol] + ATP [cytosol] + ala-L-asp-L [extracellular space] -> ADP [cytosol] + Phosphate [cytosol] + H+ [cytosol] + ala-L-asp-L [cytosol]. oligopeptide-transporting ATPase (EC 3.6.3.23, 3.A.1.5.-), encoded by PK28_RS07815 or PK28_RS01895 or PK28_RS13555.
- H+ [extracellular space] + Deoxycytidine [extracellular space] <-> H+ [cytosol] + Deoxycytidine [cytosol]. Transport of deoxycytidine, extracellular, encoded by PK28_RS04425.
- H2O [cytosol] + ATP [cytosol] + Gly-Phe [extracellular space] -> ADP [cytosol] + Phosphate [cytosol] + H+ [cytosol] + Gly-Phe [cytosol]. Gly-Phe ABC transporters (EC 3.A.1.5.-), encoded by PK28_RS07815 or PK28_RS01895 or PK28_RS13555.
- H2O [cytosol] + ATP [cytosol] + Gly-Cys [extracellular space] -> ADP [cytosol] + Phosphate [cytosol] + H+ [cytosol] + Gly-Cys [cytosol]. Gly-Cys ABC transporters (EC 3.A.1.5.-), encoded by PK28_RS07815 or PK28_RS01895 or PK28_RS13555.
- H+ [extracellular space] + Deoxyguanosine [extracellular space] <-> H+ [cytosol] + Deoxyguanosine [cytosol]. deoxyguanosine transport in via proton symport, encoded by PK28_RS04425.
- H2O [cytosol] + ATP [cytosol] + Gly-Gln [extracellular space] -> ADP [cytosol] + Phosphate [cytosol] + H+ [cytosol] + Gly-Gln [cytosol]. oligopeptide-transporting ATPase (EC 3.6.3.23, 3.A.1.5.-), encoded by PK28_RS07815 or PK28_RS01895 or PK28_RS13555.
- H+ [extracellular space] + Deoxyinosine [extracellular space] <-> H+ [cytosol] + Deoxyinosine [cytosol]. deoxyinosine transport in via proton symport, encoded by PK28_RS04425.
- Zn2+ [cytosol] + H+ [extracellular space] + K+ [extracellular space] <-> Zn2+ [extracellular space] + H+ [cytosol] + K+ [cytosol]. ZN2t4, encoded by PK28_RS03270.
- H2O [cytosol] + ATP [cytosol] + Gly-Tyr [extracellular space] -> ADP [cytosol] + Phosphate [cytosol] + H+ [cytosol] + Gly-Tyr [cytosol]. Gly-Try ABC transporters (EC 3.A.1.5.-), encoded by PK28_RS07815 or PK28_RS01895 or PK28_RS13555.
- H+ [cytosol] + Na+ [extracellular space] <-> H+ [extracellular space] + Na+ [cytosol]. Proton sodium antiport, encoded by PK28_RS12700.
- Co2+ [cytosol] <-> Co2+ [extracellular space]. cobalt transport in/out via permease (no H+), encoded by PK28_RS08880.
- H+ [extracellular space] + Guanosine [extracellular space] <-> H+ [cytosol] + Guanosine [cytosol]. Guanosine ion-coupled transport, encoded by PK28_RS04425.
- Cl- [cytosol] <-> Cl- [extracellular space]. chlorideion transport out via diffusion, encoded by PK28_RS17445 and PK28_RS11070 and PK28_RS01255.
- H2O [cytosol] + ATP [cytosol] + Ala-Leu [extracellular space] -> ADP [cytosol] + Phosphate [cytosol] + H+ [cytosol] + Ala-Leu [cytosol]. oligopeptide-transporting ATPase (EC 3.6.3.23, 3.A.1.5.-), encoded by PK28_RS07815 or PK28_RS01895 or PK28_RS13555.
- H+ [extracellular space] + K+ [extracellular space] + Cd2+ [cytosol] <-> H+ [cytosol] + K+ [cytosol] + Cd2+ [extracellular space]. cadminum transport out via antiport, encoded by PK28_RS03270.
- H2O [cytosol] + ATP [cytosol] + gly-asp-L [extracellular space] -> ADP [cytosol] + Phosphate [cytosol] + H+ [cytosol] + gly-asp-L [cytosol]. oligopeptide-transporting ATPase (EC 3.6.3.23), encoded by PK28_RS07815 or PK28_RS01895 or PK28_RS13555.
- H2O [cytosol] + ATP [cytosol] + gly-pro-L [extracellular space] -> ADP [cytosol] + Phosphate [cytosol] + H+ [cytosol] + gly-pro-L [cytosol]. Dipeptide transport via ABC system (gly-pro-L) (EC 3.A.1.5.-), encoded by PK28_RS07815 or PK28_RS01895 or PK28_RS13555.
- Sulfate [extracellular space] + H+ [extracellular space] <-> Sulfate [cytosol] + H+ [cytosol]. sulfate transport in via proton symport (EC 2.A.53.-.-), encoded by PK28_RS08840 and PK28_RS00950 and PK28_RS07765.
- 0.5 O2 [cytosol] + 6 H+ [cytosol] + 2 Cytochrome c2+ [cytosol] <-> H2O [cytosol] + 4 H+ [extracellular space] + 2 Cytochrome c3+ [cytosol]. cytochrome-c oxidase (H+/e- = 2) (EC 1.9.3.1), encoded by PK28_RS13840 and PK28_RS13845.
- H2O [cytosol] + ATP [cytosol] + Gly-Leu [extracellular space] -> ADP [cytosol] + Phosphate [cytosol] + H+ [cytosol] + Gly-Leu [cytosol]. Gly-Leu ABC transporters (EC 3.A.1.5.-), encoded by PK28_RS07815 or PK28_RS01895 or PK28_RS13555.
- O2 [extracellular space] <-> O2 [cytosol]. O2 transport via diffusion, no gene assigned.
- H2O [cytosol] + ATP [cytosol] + gly-glu-L [extracellular space] -> ADP [cytosol] + Phosphate [cytosol] + H+ [cytosol] + gly-glu-L [cytosol]. Dipeptide transport via ABC system (gly-glu), encoded by PK28_RS07815 or PK28_RS01895 or PK28_RS13555.
- H2O [cytosol] + ATP [cytosol] + Ala-Gln [extracellular space] -> ADP [cytosol] + Phosphate [cytosol] + H+ [cytosol] + Ala-Gln [cytosol]. oligopeptide-transporting ATPase (EC 3.6.3.23, 3.A.1.5.-), encoded by PK28_RS07815 or PK28_RS01895 or PK28_RS13555.
- H2O [cytosol] + ATP [cytosol] + met-L-ala-L [extracellular space] -> ADP [cytosol] + Phosphate [cytosol] + H+ [cytosol] + met-L-ala-L [cytosol]. Dipeptide transport via ABC system (met-ala) (EC 3.A.1.5.-), encoded by PK28_RS07815 or PK28_RS01895 or PK28_RS13555.
- H2O [cytosol] + ATP [cytosol] + gly-asn-L [extracellular space] -> ADP [cytosol] + Phosphate [cytosol] + H+ [cytosol] + gly-asn-L [cytosol]. Dipeptide transport via ABC system (gly-asn) (EC 3.A.1.5.-), encoded by PK28_RS07815 or PK28_RS01895 or PK28_RS13555.
- H2O [cytosol] + ATP [cytosol] + Ala-His [extracellular space] -> ADP [cytosol] + Phosphate [cytosol] + H+ [cytosol] + Ala-His [cytosol]. oligopeptide-transporting ATPase (EC 3.6.3.23, 3.A.1.5.-), encoded by PK28_RS07815 or PK28_RS01895 or PK28_RS13555.
- CO2 [extracellular space] <-> CO2 [cytosol]. CO2 transporter via diffusion, no gene assigned.
- Glycolaldehyde [cytosol] -> Glycolaldehyde [extracellular space]. Glycoaldehydye reversible transport, no gene assigned.
- 4-Hydroxy-benzylalcohol [cytosol] -> 4-Hydroxy-benzylalcohol [extracellular space]. transport of 4-hydroxybenzyl alcohol [extraorganism-cytosol](passive), no gene assigned.
- H2O [cytosol] + ATP [cytosol] + Cu2+ [extracellular space] -> ADP [cytosol] + Phosphate [cytosol] + Cu2+ [cytosol] + H+ [cytosol]. Copper transport via ABC system, encoded by PK28_RS18015 and PK28_RS18515 and PK28_RS18545 and PK28_RS18285 and PK28_RS00335 and PK28_RS18520 and PK28_RS01335 and PK28_RS18225.
- H2O [cytosol] + ATP [cytosol] + Cu2+ [cytosol] -> ADP [cytosol] + Phosphate [cytosol] + Cu2+ [extracellular space] + H+ [cytosol]. Copper-transporting ATPase (EC 3.6.3.-, 3.6.3.4, 3.A.3.-.-), encoded by PK28_RS18015 and PK28_RS18515 and PK28_RS18545 and PK28_RS18285 and PK28_RS00335 and PK28_RS18520 and PK28_RS01335 and PK28_RS18225.
- H2O [cytosol] + ATP [cytosol] + Mg [extracellular space] -> ADP [cytosol] + Phosphate [cytosol] + H+ [cytosol] + Mg [cytosol]. Mg2+-importing ATPase (EC 3.6.3.2, 7.2.2.m), no gene assigned.
- Mg [cytosol] <-> Mg [extracellular space]. magnesium transport in/out via permease (no H+) (EC 1.A.35.-.-), encoded by PK28_RS08880.
- L-Proline [cytosol] <-> L-Proline [extracellular space]. EX_pro_L_e, encoded by PK28_RS16860.
- H+ [extracellular space] + L-Proline [extracellular space] <-> H+ [cytosol] + L-Proline [cytosol]. L-proline transport in via proton symport, encoded by PK28_RS16860.

Genes: PK28_RS04425, PK28_RS18015, PK28_RS18515, PK28_RS18545, PK28_RS18285, PK28_RS18520, PK28_RS01335, PK28_RS18225, PK28_RS07815, PK28_RS01895, PK28_RS13555, PK28_RS00335, PK28_RS05360, PK28_RS06980, PK28_RS03270, PK28_RS16860, PK28_RS12700, PK28_RS08880, PK28_RS17445, PK28_RS11070, PK28_RS01255, PK28_RS08840, PK28_RS00950, PK28_RS07765, PK28_RS13840, PK28_RS13845